# Cell wall organisation > hemicellulose > xylan > biosynthesis > glucuronosyltransferase activities > glucuronosyltransferase (GUX)

Organism: Fragaria vesca
Source: MapMan bin assignment (PLAZA 5.0)

Genes assigned to this bin (4):
FvH4_6g05790, FvH4_2g34480, FvH4_2g14610, FvH4_1g24050

Identifier: 21.2.2.1.2.1
Parent bin: Cell wall organisation > hemicellulose > xylan > biosynthesis > glucuronosyltransferase activities
